phaeogem Pleurocladia lacustris: 3-phosphoinositide degradation
Organism: Pleurocladia lacustris
6 reactions and 33 genes.

1. 1-phosphatidyl-1D-myo-inositol-3,4,5-trisphosphate 3-phosphohydrolase
   1-phosphatidyl-1D-myo-inositol 3,4,5-trisphosphate + H2O -> a 1-phosphatidyl-1D-myo-inositol 4,5-bisphosphate + phosphate  (cytosol)
   Genes: (P_lacustris_contig1101_859_1) or (P_lacustris_contig1101_857_1) or (P_lacustris_contig1101_857_1 and P_lacustris_contig1101_859_1 and P_lacustris_contig1101_858_1) or (P_lacustris_contig1101_857_1 and P_lacustris_contig1101_858_1) or (P_lacustris_contig1101_860_1) or (P_lacustris_contig933_15748_1)

2. IP3 phosphatase
   a 1-phosphatidyl-1D-myo-inositol 4,5-bisphosphate + H2O -> a 1-phosphatidyl-1D-myo-inositol 4-phosphate + phosphate  (cytosol)
   Genes: (P_lacustris_contig1932_5418_1) or (P_lacustris_contig308_8637_1) or (P_lacustris_contig1003_142_1) or (P_lacustris_contig759_14193_1) or (P_lacustris_contig656_13158_1) or (P_lacustris_contig858_15075_1) or (P_lacustris_contig87_15185_1) or (P_lacustris_contig214_6293_1) or (P_lacustris_contig176_4682_1) or (P_lacustris_contig1003_142_1 and P_lacustris_contig1003_143_1) or (P_lacustris_contig759_14193_1 and P_lacustris_contig214_6293_1) or (P_lacustris_contig671_13323_1) or (P_lacustris_contig1003_143_1) or (P_lacustris_contig23_6849_1 and P_lacustris_contig51_11459_1) or (P_lacustris_contig176_4681_1)

3. phosphatidylinositol-3,4,5-trisphosphate 5-phosphatase
   1-phosphatidyl-1D-myo-inositol 3,4,5-trisphosphate + H2O -> a 1-phosphatidyl-1D-myo-inositol 3,4-bisphosphate + phosphate  (cytosol)
   Genes: (P_lacustris_contig308_8637_1) or (P_lacustris_contig1101_857_1 and P_lacustris_contig1101_858_1) or (P_lacustris_contig1101_857_1) or (P_lacustris_contig1101_857_1 and P_lacustris_contig1101_859_1 and P_lacustris_contig1101_858_1) or (P_lacustris_contig1003_142_1)

4. 1-phosphatidyl-1D-myo-inositol-3,4-bisphosphate 4-phosphohydrolase
   a 1-phosphatidyl-1D-myo-inositol 3,4-bisphosphate + H2O -> a 1-phosphatidyl-1D-myo-inositol 3-phosphate + phosphate  (cytosol)
   Genes: P_lacustris_contig198_5608_1

5. 1-phosphatidyl-1D-myo-inositol-3-phosphate 3-phosphohydrolase
   a 1-phosphatidyl-1D-myo-inositol 3-phosphate + H2O -> a 1-phosphatidyl-1D-myo-inositol + phosphate  (cytosol)
   Genes: (P_lacustris_contig565_12100_1) or (P_lacustris_contig1932_5418_1) or (P_lacustris_contig1154_1191_1) or (P_lacustris_contig166_4213_1) or (P_lacustris_contig292_8421_1) or (P_lacustris_contig1598_3853_1) or (P_lacustris_contig660_13208_1) or (P_lacustris_contig827_14812_1) or (P_lacustris_contig999_16264_1) or (P_lacustris_contig465_10870_1) or (P_lacustris_contig390_9862_1) or (P_lacustris_contig660_13209_1) or (P_lacustris_contig258_7745_1) or (P_lacustris_contig1003_142_1) or (P_lacustris_contig1101_860_1) or (P_lacustris_contig660_13208_1 and P_lacustris_contig660_13209_1) or (P_lacustris_contig696_13547_1)

6. RXN-10947
   a 1-phosphatidyl-1D-myo-inositol 3,4-bisphosphate + H2O -> a 1-phosphatidyl-1D-myo-inositol 4-phosphate + phosphate  (cytosol)
   Genes: (P_lacustris_contig1101_857_1 and P_lacustris_contig1101_859_1 and P_lacustris_contig1101_858_1) or (P_lacustris_contig1101_857_1) or (P_lacustris_contig1101_859_1) or (P_lacustris_contig1101_857_1 and P_lacustris_contig1101_858_1) or (P_lacustris_contig1101_860_1) or (P_lacustris_contig933_15748_1)

Genes: P_lacustris_contig198_5608_1, P_lacustris_contig1101_859_1, P_lacustris_contig1101_857_1, P_lacustris_contig1101_858_1, P_lacustris_contig1101_860_1, P_lacustris_contig933_15748_1, P_lacustris_contig565_12100_1, P_lacustris_contig1932_5418_1, P_lacustris_contig1154_1191_1, P_lacustris_contig166_4213_1, P_lacustris_contig292_8421_1, P_lacustris_contig1598_3853_1, P_lacustris_contig660_13208_1, P_lacustris_contig827_14812_1, P_lacustris_contig999_16264_1, P_lacustris_contig465_10870_1, P_lacustris_contig390_9862_1, P_lacustris_contig660_13209_1, P_lacustris_contig258_7745_1, P_lacustris_contig1003_142_1, P_lacustris_contig696_13547_1, P_lacustris_contig308_8637_1, P_lacustris_contig759_14193_1, P_lacustris_contig656_13158_1, P_lacustris_contig858_15075_1, P_lacustris_contig87_15185_1, P_lacustris_contig214_6293_1, P_lacustris_contig176_4682_1, P_lacustris_contig1003_143_1, P_lacustris_contig671_13323_1, P_lacustris_contig23_6849_1, P_lacustris_contig51_11459_1, P_lacustris_contig176_4681_1